Siroheme biosynthesis in Desulfomicrobium orale DSM 12838

Class: Porphyrin-containing compound metabolism. Proteins placed by automatic annotation (unreviewed entries).

Sub-pathway: sirohydrochlorin from precorrin-2
Step 1 of 1: precorrin-2 dehydrogenase (EC 1.3.1.76). Genes: AXF15_09505 (A0A0X8JR17)
  precorrin-2 + NAD(+) = sirohydrochlorin + NADH + 2 H(+) [RHEA:15613]

Not placed at a step:
Other members. Genes: AXF15_11590 (A0A109W6E3)
